Regulon: SapurV1A.0421s0030 targets
Species: Salix purpurea
Database: PlantRegMap
Method: promoter motif matches that lie in conserved elements or pass the FunTFBS conservation filter

Targets with a functional binding site (FunTFBS) (143):
SapurV1A.1302s0090, SapurV1A.1686s0030, SapurV1A.0521s0170, SapurV1A.0228s0240, SapurV1A.0122s0390, SapurV1A.0056s0580, SapurV1A.0124s0010, SapurV1A.3052s0020, SapurV1A.0424s0240, SapurV1A.0035s0540, SapurV1A.0003s0870, SapurV1A.0063s0310, SapurV1A.0659s0120, SapurV1A.0429s0100, SapurV1A.0327s0020, SapurV1A.1935s0010, SapurV1A.0894s0040, SapurV1A.0419s0110, SapurV1A.1460s0060, SapurV1A.3393s0010, SapurV1A.2259s0020, SapurV1A.0005s0280, SapurV1A.0516s0030, SapurV1A.0715s0140, SapurV1A.0893s0050,
SapurV1A.0480s0170, SapurV1A.0495s0070, SapurV1A.0063s0100, SapurV1A.0703s0200, SapurV1A.0066s0240, SapurV1A.0224s0150, SapurV1A.0777s0100, SapurV1A.0554s0170, SapurV1A.0021s0480, SapurV1A.0089s0720, SapurV1A.0188s0270, SapurV1A.1577s0060, SapurV1A.0079s0120, SapurV1A.0176s0120, SapurV1A.0248s0200, SapurV1A.0983s0050, SapurV1A.0219s0370, SapurV1A.0146s0220, SapurV1A.0548s0110, SapurV1A.1188s0120, SapurV1A.0216s0100, SapurV1A.0702s0030, SapurV1A.0746s0040, SapurV1A.0225s0220, SapurV1A.0285s0220,
SapurV1A.0326s0360, SapurV1A.1500s0020, SapurV1A.1676s0040, SapurV1A.0383s0120, SapurV1A.0640s0200, SapurV1A.0077s0440, SapurV1A.0308s0150, SapurV1A.0129s0120, SapurV1A.0001s0230, SapurV1A.2504s0020, SapurV1A.1113s0010, SapurV1A.0062s0140, SapurV1A.0095s0520, SapurV1A.0046s0390, SapurV1A.0689s0090, SapurV1A.0352s0180, SapurV1A.1168s0080, SapurV1A.0058s0300, SapurV1A.0758s0130, SapurV1A.0006s0330, SapurV1A.0774s0060, SapurV1A.1535s0050, SapurV1A.0845s0180, SapurV1A.1093s0060, SapurV1A.0034s0170,
SapurV1A.0017s0810, SapurV1A.0326s0350, SapurV1A.0352s0130, SapurV1A.2179s0020, SapurV1A.0678s0160, SapurV1A.0021s0990, SapurV1A.0140s0300, SapurV1A.0530s0090, SapurV1A.0124s0270, SapurV1A.0090s0090, SapurV1A.0392s0060, SapurV1A.0065s0530, SapurV1A.0267s0010, SapurV1A.0010s0550, SapurV1A.0072s0360, SapurV1A.1289s0070, SapurV1A.0043s0100, SapurV1A.1029s0080, SapurV1A.0011s0030, SapurV1A.0070s0860, SapurV1A.1093s0040, SapurV1A.0502s0140, SapurV1A.1649s0010, SapurV1A.0633s0140, SapurV1A.0511s0070,
SapurV1A.0141s0260, SapurV1A.0068s0140, SapurV1A.0129s0140, SapurV1A.1129s0070, SapurV1A.0325s0200, SapurV1A.1071s0090, SapurV1A.2704s0010, SapurV1A.0206s0230, SapurV1A.0039s0370, SapurV1A.3374s0040, SapurV1A.0822s0060, SapurV1A.0331s0190, SapurV1A.0032s0100, SapurV1A.0925s0100, SapurV1A.0395s0250, SapurV1A.0411s0020, SapurV1A.0331s0180, SapurV1A.0171s0390, SapurV1A.0035s0710, SapurV1A.0982s0040, SapurV1A.0014s0710, SapurV1A.0004s0070, SapurV1A.0112s0230, SapurV1A.0174s0150, SapurV1A.0153s0160,
SapurV1A.2096s0030, SapurV1A.0163s0240, SapurV1A.1519s0030, SapurV1A.1774s0010, SapurV1A.1209s0030, SapurV1A.0656s0130, SapurV1A.0269s0020, SapurV1A.1637s0010, SapurV1A.2356s0040, SapurV1A.0308s0050, SapurV1A.0729s0150, SapurV1A.0176s0020, SapurV1A.0734s0120, SapurV1A.0517s0060, SapurV1A.0807s0080, SapurV1A.0282s0200, SapurV1A.2176s0020, SapurV1A.0064s0420

Targets with a motif in a conserved element (292):
SapurV1A.0002s0400, SapurV1A.0002s0650, SapurV1A.0003s0370, SapurV1A.0003s0520, SapurV1A.0003s0890, SapurV1A.0004s0180, SapurV1A.0005s0050, SapurV1A.0005s0940, SapurV1A.0005s1260, SapurV1A.0005s1380, SapurV1A.0006s0890, SapurV1A.0006s1070, SapurV1A.0006s1510, SapurV1A.0007s0080, SapurV1A.0008s0570, SapurV1A.0008s0580, SapurV1A.0009s0900, SapurV1A.0009s1160, SapurV1A.0010s0060, SapurV1A.0010s0350, SapurV1A.0010s0750, SapurV1A.0010s0860, SapurV1A.0010s0870, SapurV1A.0010s0880, SapurV1A.0013s0230,
SapurV1A.0014s0990, SapurV1A.0015s0830, SapurV1A.0015s0840, SapurV1A.0016s0290, SapurV1A.0017s0900, SapurV1A.0023s0660, SapurV1A.0024s0300, SapurV1A.0027s0430, SapurV1A.0027s0890, SapurV1A.0027s0960, SapurV1A.0029s0440, SapurV1A.0029s0600, SapurV1A.0031s0120, SapurV1A.0032s0330, SapurV1A.0035s0660, SapurV1A.0038s0110, SapurV1A.0038s0330, SapurV1A.0041s0420, SapurV1A.0041s0550, SapurV1A.0042s0560, SapurV1A.0043s0720, SapurV1A.0045s0220, SapurV1A.0045s0240, SapurV1A.0045s0720, SapurV1A.0047s0190,
SapurV1A.0051s0200, SapurV1A.0051s0560, SapurV1A.0052s0550, SapurV1A.0055s0020, SapurV1A.0056s0400, SapurV1A.0062s0030, SapurV1A.0063s0530, SapurV1A.0068s0130, SapurV1A.0071s0330, SapurV1A.0081s0110, SapurV1A.0083s0230, SapurV1A.0085s0390, SapurV1A.0086s0480, SapurV1A.0087s0080, SapurV1A.0090s0080, SapurV1A.0090s0720, SapurV1A.0093s0230, SapurV1A.0096s0130, SapurV1A.0100s0230, SapurV1A.0101s0150, SapurV1A.0103s0100, SapurV1A.0105s0340, SapurV1A.0108s0260, SapurV1A.0114s0130, SapurV1A.0115s0110,
SapurV1A.0116s0200, SapurV1A.0118s0350, SapurV1A.0121s0010, SapurV1A.0121s0140, SapurV1A.0125s0090, SapurV1A.0127s0050, SapurV1A.0135s0170, SapurV1A.0137s0150, SapurV1A.0141s0090, SapurV1A.0147s0150, SapurV1A.0149s0440, SapurV1A.0162s0380, SapurV1A.0163s0040, SapurV1A.0168s0440, SapurV1A.0172s0150, SapurV1A.0179s0270, SapurV1A.0181s0070, SapurV1A.0184s0070, SapurV1A.0185s0300, SapurV1A.0189s0270, SapurV1A.0190s0300, SapurV1A.0195s0150, SapurV1A.0195s0190, SapurV1A.0196s0290, SapurV1A.0197s0130,
SapurV1A.0199s0090, SapurV1A.0201s0230, SapurV1A.0202s0320, SapurV1A.0214s0400, SapurV1A.0216s0150, SapurV1A.0217s0150, SapurV1A.0220s0480, SapurV1A.0220s0500, SapurV1A.0222s0370, SapurV1A.0236s0180, SapurV1A.0236s0260, SapurV1A.0243s0350, SapurV1A.0244s0060, SapurV1A.0245s0130, SapurV1A.0245s0160, SapurV1A.0246s0200, SapurV1A.0256s0090, SapurV1A.0261s0180, SapurV1A.0262s0080, SapurV1A.0263s0090, SapurV1A.0263s0220, SapurV1A.0266s0260, SapurV1A.0270s0030, SapurV1A.0271s0030, SapurV1A.0271s0140,
SapurV1A.0273s0210, SapurV1A.0282s0270, SapurV1A.0284s0070, SapurV1A.0285s0230, SapurV1A.0289s0150, SapurV1A.0289s0160, SapurV1A.0290s0120, SapurV1A.0292s0010, SapurV1A.0294s0300, SapurV1A.0294s0310, SapurV1A.0300s0020, SapurV1A.0301s0040, SapurV1A.0308s0280, SapurV1A.0310s0240, SapurV1A.0311s0060, SapurV1A.0313s0180, SapurV1A.0315s0050, SapurV1A.0336s0070, SapurV1A.0339s0060, SapurV1A.0340s0020, SapurV1A.0340s0240, SapurV1A.0347s0040, SapurV1A.0350s0010, SapurV1A.0351s0030, SapurV1A.0351s0040,
SapurV1A.0360s0060, SapurV1A.0389s0280, SapurV1A.0403s0130, SapurV1A.0406s0010, SapurV1A.0417s0170, SapurV1A.0418s0120, SapurV1A.0429s0320, SapurV1A.0444s0180, SapurV1A.0464s0160, SapurV1A.0468s0200, SapurV1A.0472s0060, SapurV1A.0482s0040, SapurV1A.0490s0110, SapurV1A.0499s0150, SapurV1A.0499s0160, SapurV1A.0514s0110, SapurV1A.0515s0110, SapurV1A.0518s0240, SapurV1A.0519s0100, SapurV1A.0521s0090, SapurV1A.0531s0060, SapurV1A.0537s0020, SapurV1A.0549s0160, SapurV1A.0558s0070, SapurV1A.0569s0090,
SapurV1A.0572s0030, SapurV1A.0573s0090, SapurV1A.0574s0200, SapurV1A.0577s0160, SapurV1A.0580s0010, SapurV1A.0604s0150, SapurV1A.0610s0060, SapurV1A.0611s0130, SapurV1A.0614s0130, SapurV1A.0614s0140, SapurV1A.0634s0150, SapurV1A.0635s0040, SapurV1A.0645s0180, SapurV1A.0652s0060, SapurV1A.0667s0140, SapurV1A.0691s0060, SapurV1A.0691s0140, SapurV1A.0691s0170, SapurV1A.0702s0070, SapurV1A.0717s0120, SapurV1A.0721s0110, SapurV1A.0730s0110, SapurV1A.0740s0040, SapurV1A.0740s0090, SapurV1A.0764s0010,
SapurV1A.0770s0070, SapurV1A.0775s0230, SapurV1A.0784s0180, SapurV1A.0786s0060, SapurV1A.0798s0020, SapurV1A.0800s0090, SapurV1A.0809s0020, SapurV1A.0820s0120, SapurV1A.0826s0050, SapurV1A.0833s0110, SapurV1A.0894s0070, SapurV1A.0903s0060, SapurV1A.0914s0080, SapurV1A.0919s0010, SapurV1A.0940s0010, SapurV1A.0971s0050, SapurV1A.0971s0060, SapurV1A.1016s0020, SapurV1A.1019s0030, SapurV1A.1028s0020, SapurV1A.1040s0030, SapurV1A.1042s0030, SapurV1A.1055s0160, SapurV1A.1065s0070, SapurV1A.1106s0050,
SapurV1A.1110s0040, SapurV1A.1124s0170, SapurV1A.1128s0090, SapurV1A.1134s0010, SapurV1A.1177s0050, SapurV1A.1185s0100, SapurV1A.1188s0110, SapurV1A.1211s0020, SapurV1A.1220s0020, SapurV1A.1240s0040, SapurV1A.1241s0040, SapurV1A.1258s0050, SapurV1A.1259s0030, SapurV1A.1263s0110, SapurV1A.1346s0040, SapurV1A.1346s0050, SapurV1A.1388s0040, SapurV1A.1453s0020, SapurV1A.1460s0110, SapurV1A.1463s0040, SapurV1A.1467s0050, SapurV1A.1472s0140, SapurV1A.1515s0030, SapurV1A.1523s0080, SapurV1A.1530s0050,
SapurV1A.1584s0060, SapurV1A.1604s0020, SapurV1A.1617s0070, SapurV1A.1648s0030, SapurV1A.1725s0020, SapurV1A.1744s0010, SapurV1A.1769s0020, SapurV1A.1813s0010, SapurV1A.1821s0020, SapurV1A.1856s0060, SapurV1A.1889s0020, SapurV1A.1917s0020, SapurV1A.1937s0010, SapurV1A.1945s0040, SapurV1A.1989s0020, SapurV1A.1993s0020, SapurV1A.1994s0030, SapurV1A.2068s0010, SapurV1A.2125s0010, SapurV1A.2164s0010, SapurV1A.2169s0010, SapurV1A.2176s0010, SapurV1A.2250s0010, SapurV1A.2283s0010, SapurV1A.2312s0030,
SapurV1A.2353s0020, SapurV1A.2509s0020, SapurV1A.2535s0030, SapurV1A.2542s0030, SapurV1A.2546s0020, SapurV1A.2801s0030, SapurV1A.2921s0010, SapurV1A.3069s0040, SapurV1A.3411s0010, SapurV1A.3506s0010, SapurV1A.3588s0010, SapurV1A.3691s0010, SapurV1A.3705s0010, SapurV1A.3767s0010, SapurV1A.3851s0010, SapurV1A.4071s0020, SapurV1A.4666s0010
